(R)-pantothenate biosynthesis in Gluconacetobacter tumulicola

Class: Cofactor biosynthesis. Proteins placed by automatic annotation (unreviewed entries).

Sub-pathway: (R)-pantoate from 3-methyl-2-oxobutanoate
Step 1 of 2: 3-methyl-2-oxobutanoate hydroxymethyltransferase (EC 2.1.2.11). Genes: panB (HLH29_15225, A0A7W4P9I3)
  (6R)-5,10-methylene-5,6,7,8-tetrahydrofolate + 3-methyl-2-oxobutanoate + H2O = 2-dehydropantoate + (6S)-5,6,7,8-tetrahydrofolate [RHEA:11824]

Sub-pathway: (R)-pantothenate from (R)-pantoate and beta-alanine
Step 1 of 1: pantoate--beta-alanine ligase (AMP-forming) (EC 6.3.2.1). Genes: panC (HLH29_04845, A0A7W4JC36)
  (R)-pantoate + beta-alanine + ATP = (R)-pantothenate + AMP + diphosphate + H(+) [RHEA:10912]
